(R)-pantothenate biosynthesis in Mongoliibacter ruber

Class: Cofactor biosynthesis. Proteins placed by automatic annotation (unreviewed entries).

Sub-pathway: (R)-pantoate from 3-methyl-2-oxobutanoate
Step 1 of 2: 3-methyl-2-oxobutanoate hydroxymethyltransferase (EC 2.1.2.11). Genes: panB (CLW00_109102, A0A2T0WHT9)
  (6R)-5,10-methylene-5,6,7,8-tetrahydrofolate + 3-methyl-2-oxobutanoate + H2O = 2-dehydropantoate + (6S)-5,6,7,8-tetrahydrofolate [RHEA:11824]

Sub-pathway: beta-alanine from L-aspartate
Step 1 of 1: aspartate 1-decarboxylase (EC 4.1.1.11). Genes: panD (CLW00_103367, A0A2T0WRE2)
  L-aspartate + H(+) = beta-alanine + CO2 [RHEA:19497]

Sub-pathway: (R)-pantothenate from (R)-pantoate and beta-alanine
Step 1 of 1: pantoate--beta-alanine ligase (AMP-forming) (EC 6.3.2.1). Genes: panC (CLW00_103368, A0A2T0WRB9)
  (R)-pantoate + beta-alanine + ATP = (R)-pantothenate + AMP + diphosphate + H(+) [RHEA:10912]
